NAD(+) biosynthesis in Mixia osmundae IAM 14324

Class: Cofactor biosynthesis. Proteins placed by automatic annotation (unreviewed entries).

Sub-pathway: nicotinate D-ribonucleotide from nicotinate
Step 1 of 1: nicotinate phosphoribosyltransferase (EC 6.3.4.21). Genes: Mo00942 (E5Q_00942, G7DUN3)
  5-phospho-alpha-D-ribose 1-diphosphate + nicotinate + ATP + H2O = nicotinate beta-D-ribonucleotide + ADP + phosphate + diphosphate [RHEA:36163]

Sub-pathway: quinolinate from L-kynurenine
Step 1 of 3: kynurenine 3-monooxygenase (EC 1.14.13.9). Genes: Mo06780 (E5Q_06780, G7EB67)
  L-kynurenine + NADPH + O2 + H(+) = 3-hydroxy-L-kynurenine + NADP(+) + H2O [RHEA:20545]
Step 2 of 3: kynureninase (EC 3.7.1.3). Genes: Mo01479 (E5Q_01479, G7DW19)
  L-kynurenine + H2O = anthranilate + L-alanine + H(+) [RHEA:16813]
  3-hydroxy-L-kynurenine + H2O = 3-hydroxyanthranilate + L-alanine + H(+) [RHEA:25143]
Step 3 of 3: 3-hydroxyanthranilate 3,4-dioxygenase (EC 1.13.11.6). Genes: Mo01631 (E5Q_01631, G7DWL6)
  3-hydroxyanthranilate + O2 = (2Z,4Z)-2-amino-3-carboxymuconate 6-semialdehyde [RHEA:17953]

Sub-pathway: nicotinate D-ribonucleotide from quinolinate
Step 1 of 1: nicotinate-nucleotide diphosphorylase (carboxylating) (EC 2.4.2.19). Genes: Mo03333 (E5Q_03333, G7E1F2)
  nicotinate beta-D-ribonucleotide + CO2 + diphosphate = quinolinate + 5-phospho-alpha-D-ribose 1-diphosphate + 2 H(+) [RHEA:12733]

Sub-pathway: deamido-NAD(+) from nicotinate D-ribonucleotide
Step 1 of 1: nicotinate-nucleotide adenylyltransferase (EC 2.7.7.18); nicotinamide-nucleotide adenylyltransferase (EC 2.7.7.1). Genes: Mo03388 (E5Q_03388, G7E1K7)
  nicotinate beta-D-ribonucleotide + ATP + H(+) = deamido-NAD(+) + diphosphate [RHEA:22860]
  beta-nicotinamide D-ribonucleotide + ATP + H(+) = diphosphate + NAD(+) [RHEA:21360]

Sub-pathway: NAD(+) from deamido-NAD(+) (L-Gln route)
Step 1 of 1: NAD(+) synthase (glutamine-hydrolyzing) (EC 6.3.5.1). Genes: Mo06080 (E5Q_06080, G7E9R5)
  deamido-NAD(+) + L-glutamine + ATP + H2O = L-glutamate + AMP + diphosphate + NAD(+) + H(+) [RHEA:24384]
